DNA replication in Candidatus Mycoplasma haematobovis

Class: Genetic information processing. Proteins placed by automatic annotation (unreviewed entries).

Member: ribonucleoside-diphosphate reductase (EC 1.17.4.1). Genes: A6V39_01975 (A0A1A9QCK5), A6V39_01965 (A0A1A9QD81)
  a 2'-deoxyribonucleoside 5'-diphosphate + [thioredoxin]-disulfide + H2O = a ribonucleoside 5'-diphosphate + [thioredoxin]-dithiol [RHEA:23252]
